L-leucine degradation in Amblyomma maculatum

Class: Amino-acid degradation. Proteins placed by automatic annotation (unreviewed entries).

Sub-pathway: (S)-3-hydroxy-3-methylglutaryl-CoA from 3-isovaleryl-CoA
Step 1 of 3: isovaleryl-CoA dehydrogenase (EC 1.3.8.4); short-chain acyl-CoA dehydrogenase (EC 1.3.8.1). Genes: G3MR40
  3-methylbutanoyl-CoA + oxidized [electron-transfer flavoprotein] + H(+) = 3-methylbut-2-enoyl-CoA + reduced [electron-transfer flavoprotein] [RHEA:12276]
  pentanoyl-CoA + oxidized [electron-transfer flavoprotein] + H(+) = (2E)-pentenoyl-CoA + reduced [electron-transfer flavoprotein] [RHEA:43456]
  butanoyl-CoA + oxidized [electron-transfer flavoprotein] + H(+) = (2E)-butenoyl-CoA + reduced [electron-transfer flavoprotein] [RHEA:24004]
  hexanoyl-CoA + oxidized [electron-transfer flavoprotein] + H(+) = (2E)-hexenoyl-CoA + reduced [electron-transfer flavoprotein] [RHEA:43464]
Step 2 of 3: methylcrotonoyl-CoA carboxylase (EC 6.4.1.4). Genes: G3MGR3
  3-methylbut-2-enoyl-CoA + hydrogencarbonate + ATP = 3-methyl-(2E)-glutaconyl-CoA + ADP + phosphate + H(+) [RHEA:13589]
